A KEGG organism pathway
Organism: Lysinibacillus louembei (Prokaryotes > Bacteria > Bacilli > Lysinibacillus)
Projected from a reference pathway through KEGG orthologs, so not all of it need apply to this organism.

Reactions
* 3-Oxo-OPC8-CoA => OPC6-CoA. OPC6-CoA + Acetyl-CoA <=> CoA + 3-Oxo-OPC8-CoA (R07891, EC 2.3.1.16). Catalysed by acetyl-CoA acyltransferase: R6U77_10440, R6U77_10645.
* 3-Oxo-OPC6-CoA => OPC4-CoA. OPC4-CoA + Acetyl-CoA <=> CoA + 3-Oxo-OPC6-CoA (R07895, EC 2.3.1.16). Catalysed by acetyl-CoA acyltransferase: R6U77_10440, R6U77_10645.
* 3-Oxo-OPC4-CoA => (+)-7-Isojasmonic acid CoA. (+)-7-Isojasmonic acid CoA + Acetyl-CoA <=> CoA + 3-Oxo-OPC4-CoA (R07899, EC 2.3.1.16). Catalysed by acetyl-CoA acyltransferase: R6U77_10440, R6U77_10645.

The pathway described above: alpha-Linolenic acid metabolism - Lysinibacillus louembei
KEGG pathway llb00592
Class: Metabolism > Lipid metabolism
